Organism: Phyllostachys edulis
Source: MapMan bin assignment (PLAZA 5.0)

Genes assigned to this bin (6):
PH02Gene00604, PH02Gene20370, PH02Gene20855, PH02Gene26631, PH02Gene31481, PH02Gene45021

MapMan bin: Cytoskeleton organisation > microtubular network > microtubule dynamics > microtubule (MT) plus-end-tracking > MT plus-end-tracking protein (SPR1)
Identifier: 20.1.5.1.3
Parent bin: Cytoskeleton organisation > microtubular network > microtubule dynamics > microtubule (MT) plus-end-tracking
